EMBL GEMs Siphonobacter aquaeclarae DSM 21668, a genome-scale metabolic model of Siphonobacter aquaeclarae DSM 21668: subsystems with one or two reactions
The model file names no subsystems; reactions are grouped by the subsystem or pathway that their identifiers have in BiGG, VMH, KEGG or MetaCyc, so a group may be only a fragment of its pathway.

1. 2 succinyl 6 hydroxy 2 4 cyclohexadiene 1 carboxylate synthase, EC 2.2.1.9, 2.5.1.64, 4.1.1.71
   2-Oxoglutarate + H+ + Isochorismate => 2-Succinyl-6-hydroxy-2,4-cyclohexadiene-1-carboxylate + CO2 + Pyruvate  (cytosol)
   Genes: WP_093203764.1
Subsystem: Ubiquinone and other terpenoid-quinone biosynthesis

1. 3 Hydroxyacyl ACPCoA Transacylase
   (R)-3-Hydroxytetradecanoyl-[acyl-carrier protein] + CoA <=> Acyl carrier protein + (R)-3-hydroxytetradecanoyl-coa  (cytosol)
2. 3R  3 Hydroxyacyl CoANADP oxidoreductase, EC 1.1.1.36
   3-Oxotetradecanoyl-CoA + H+ + NADPH <=> NADP+ + (R)-3-hydroxytetradecanoyl-coa  (cytosol)
   Genes: WP_093206067.1
Subsystem: PHAs Metabolism

1. 3-oxoadipyl-CoA thiolase, EC 2.3.1.174
   CoA + 3-Oxoadipyl-CoA => Acetyl-CoA + Succinyl-CoA  (cytosol)
   Genes: WP_093199154.1
Subsystem: Benzoate degradation

1. 4-Aminobutyraldehyde:NAD+ oxidoreductase, EC 1.2.1.3
   4-Aminobutanal + H2O + NADP+ => 4-Aminobutanoate + 2 H+ + NADPH  (cytosol)
   Genes: WP_093199711.1
Subsystem: Urea cycle and metabolism of amino groups

1. Acetyl-CoA synthase (propionate), EC 6.2.1.17
   ATP + CoA + Propionate (n-C3:0) => AMP + Propanoyl-CoA + Diphosphate  (cytosol)
   Genes: WP_093205488.1
2. Propionyl-CoA carboxylase, EC 6.4.1.3
   ATP + Bicarbonate + Propanoyl-CoA => ADP + H+ + (S)-Methylmalonyl-CoA + Phosphate  (cytosol)
   Genes: WP_093199020.1 or (WP_093199020.1 and WP_093204918.1)
Subsystem: Propanoate metabolism

1. Adenylate kinase (d form)
   DAMP + DATP <=> 2 DADP  (cytosol)
   Genes: WP_093202447.1
2. Sulfate adenylyltransferase, EC 2.7.7.4
   ATP + H+ + Sulfate => Adenosine 5'-phosphosulfate + Diphosphate  (cytosol)
   Genes: WP_093208047.1 and WP_093208048.1
Subsystem: Nucleotides

1. 4 amino 5 hydroxymethyl 2 methylpyrimidine synthetase
   5-amino-1-(5-phospho-D-ribosyl)imidazole + H2O => 4-Amino-5-hydroxymethyl-2-methylpyrimidine + Glycolaldehyde + 0.5 O2 + Phosphate  (cytosol)
   Genes: WP_093204560.1
Subsystem: Coenzymes and prosthetic groups

1. Phosphoribosylaminoimidazole carboxylase, EC 4.1.1.21
   5-amino-1-(5-phospho-D-ribosyl)imidazole + CO2 <=> 5-amino-1-(5-phospho-D-ribosyl)imidazole-4-carboxylate + H+  (cytosol)
   Genes: WP_093207340.1 and WP_093207342.1
Subsystem: IMP Biosynthesis

1. D-alanine transaminase, EC 2.6.1.21
   2-Oxoglutarate + D-Alanine <=> D-Glutamate + Pyruvate  (cytosol)
Subsystem: Stickland Reaction

1. Alcohol dehydrogenase  glycerol  NADP, EC 1.1.1.72
   D-Glyceraldehyde + H+ + NADPH => Glycerol + NADP+  (cytosol)
   Genes: WP_093203310.1 or WP_093206019.1
2. D-Glyceraldehyde dehydrogenase, EC 1.2.1.3
   D-Glyceraldehyde + H2O + NAD+ => (R)-Glycerate + 2 H+ + NADH  (cytosol)
   Genes: WP_093199711.1
Subsystem: Glycerolipid metabolism

1. Peroxidase (multiple substrates), EC 1.11.1.7
   Hydrogen peroxide + Methanol => Formaldehyde + 2 H2O  (cytosol)
   Genes: WP_093199499.1
2. Aldehyde dehydrogenase  formaldehyde  NAD, EC 1.2.1.46
   Formaldehyde + H2O + NAD+ => Formate + 2 H+ + NADH  (cytosol)
   Genes: WP_093196807.1
Subsystem: Redox Metabolism

1. Amylose hydrolysis by alpha-1,4-amylase
   199 H2O + Amylose (n=300 repeat units, alpha-1,4-glc) => 100 D-Glucose + 100 Maltose  (extracellular space)
   Genes: WP_093207825.1
Subsystem: Starch metabolism

1. Anthranilate synthase 2, EC 4.1.3.27
   Chorismate + Ammonium => Anthranilate + H+ + H2O + Pyruvate  (cytosol)
   Genes: WP_093199759.1 and WP_093201347.1
Subsystem: Phenylalanine, tyrosine and tryptophan biosynthesis

1. Betaine-aldehyde dehydrogenase, EC 1.2.1.8
   Betaine aldehyde + H2O + NAD+ => Glycine betaine + 2 H+ + NADH  (cytosol)
Subsystem: Glycine, serine and threonine metabolism

1. Cellobiose phosphorylase, EC 2.4.1.20
   Phosphate + Cellobiose <=> D-Glucose 1-phosphate + D-Glucose  (cytosol)
2. Endoglucanase (beta-1,4 glc) (extracellular)
   124 H2O + Celluose (n=500 repeating units, beta-1,4 glc) => 125 Cellulose (n=4 repeating units)  (extracellular space)
   Genes: WP_093196864.1
Subsystem: Cellulose Metabolism

1. Choline sulfate ABC transporter
   ATP [cytosol] + H2O [cytosol] + Choline sulfate [periplasm] => ADP [cytosol] + H+ [cytosol] + Phosphate [cytosol] + Choline sulfate [cytosol]
Subsystem: Transport, ABC system

1. CHOLINE-SULFATASE-RXN, EC 3.1.6.6
   H2O + Choline sulfate => Choline + H+ + Sulfate  (cytosol)
   Genes: WP_093196336.1
Subsystem: Alternate Carbon and Nitrogen source, Amines and Polyamines Metabolism

1. Menaquinol oxidase  71 protons
   2 H+ [cytosol] + 0.5 O2 [cytosol] + Menaquinol 7 [cytosol] => H2O [cytosol] + 2 H+ [extracellular space] + Menaquinone 7 [cytosol]
2. NADH dehydrogenase  Menaquinone 7  no proton
   H+ + NADH + Menaquinone 7 => NAD+ + Menaquinol 7  (cytosol)
   Genes: WP_093207879.1
Subsystem: Membrane bioenergetics

1. Deoxyadenosine kinase, EC 2.7.1.76
   ATP + Deoxyadenosine => ADP + DAMP + H+  (cytosol)
   Genes: WP_093203899.1
Subsystem: Purine metabolism

1. DHORD3, EC 1.3.3.1
   (S)-Dihydroorotate + Menaquinone 6 <=> Orotate + Menaquinol 6  (cytosol)
   Genes: WP_093199227.1
Subsystem: UTP/CTP de novo Synthesis

1. 6,7-dihydropteridine reductase, EC 1.5.1.34
   H+ + NADH + 6,7-Dihydrobiopterin => NAD+ + Tetrahydrobiopterin  (cytosol)
   Genes: WP_093198208.1
Subsystem: Tetrahydrobiopterin

1. 1-hydroxy-2-methyl-2-(E)-butenyl 4-diphosphate reductase (dmpp), EC 1.17.1.2
   H+ + 1-hydroxy-2-methyl-2-(E)-butenyl 4-diphosphate + NADPH => Dimethylallyl diphosphate + H2O + NADP+  (cytosol)
   Genes: WP_093201349.1
2. 1-hydroxy-2-methyl-2-(E)-butenyl 4-diphosphate reductase (ipdp), EC 1.17.1.2
   H+ + 1-hydroxy-2-methyl-2-(E)-butenyl 4-diphosphate + NADPH => H2O + Isopentenyl diphosphate + NADP+  (cytosol)
   Genes: WP_093201349.1
Subsystem: Terpenoid backbone biosynthesis

1. Decaprenyl synthase, EC 2.5.1.91
   Farnesyl diphosphate + 7 Isopentenyl diphosphate => 7 Diphosphate + All trans Decaprenyl diphosphate  (cytosol)
   Genes: WP_093208423.1
2. Undecaprenyl-diphosphate synthase
   Isopentenyl diphosphate + All trans Decaprenyl diphosphate => Diphosphate + Undecaprenyl diphosphate  (cytosol)
   Genes: WP_093208423.1
Subsystem: Polyprenyl Metabolism

1. Formate dehydrogenase, EC 1.2.1.2
   Formate + NAD+ => CO2 + NADH  (cytosol)
   Genes: WP_093199191.1 and WP_093199193.1
Subsystem: Methane metabolism

1. Quinon:iron(III) oxidoreductase
   2 Fe3+ [extracellular space] + Ubiquinol [cytosol] => 2 Fe2+ [extracellular space] + 2 H+ [extracellular space] + Ubiquinone [cytosol]
2. NADH dehydrogenase
   3 H+ [cytosol] + NADH [cytosol] + Ubiquinone [cytosol] => NAD+ [cytosol] + 2 H+ [extracellular space] + Ubiquinol [cytosol]
   Genes: WP_093207540.1
Subsystem: Energy Metabolism

1. GADktpp, EC 1.1.99.3
   FAD [cytosol] + D-Gluconate [periplasm] <=> FADH2 [cytosol] + 2-Dehydro-D-gluconate [periplasm]
   Genes: WP_093207539.1 and WP_093207821.1
Subsystem: Glycolysis

1. Glycogen hydrolysis by samylases
   1124 H2O + Glycogen (n=1500 repeat units) (glc alpha 1,4/6 glc) => 750 D-Glucose + 375 Maltose  (extracellular space)
   Genes: WP_093207825.1
Subsystem: Glycogen Metabolism

1. Glutathione peridoxase, EC 1.11.1.9
   2 Reduced glutathione + Hydrogen peroxide => Oxidized glutathione + 2 H2O  (cytosol)
   Genes: WP_093199730.1
2. 5-Oxoproline amidohydrolase (ATP-hydrolysing) (ir), EC 3.5.2.9
   ATP + 2 H2O + 5-Oxoproline => ADP + L-Glutamate + H+ + Phosphate  (cytosol)
   Genes: WP_093198607.1
Subsystem: Glutathione metabolism

1. HCO3 equilibration reaction, EC 4.2.1.1
   CO2 + H2O <=> H+ + Bicarbonate  (cytosol)
   Genes: WP_093198600.1 or WP_093198602.1 (can also be spontaneous)
Subsystem: Butanoate metabolism

1. B-ketoacyl synthetase (palmitate, n-C16:0), EC 2.3.1.85
   Acetyl-CoA + 20 H+ + 7 Malonyl-CoA + 14 NADPH => 7 CO2 + 8 CoA + 6 H2O + Hexadecanoate (n-C16:0) + 14 NADP+  (cytosol)
   Genes: WP_093202105.1 and WP_093208126.1
Subsystem: Fatty acid elongation

1. LDH D1
   D-Lactate + Menaquinone 6 => Pyruvate + Menaquinol 6  (cytosol)
   Genes: WP_093202951.1
2. NADPHQR
   H+ + NADPH + Menaquinone 6 => NADP+ + Menaquinol 6  (cytosol)
   Genes: WP_093196714.1
Subsystem: Respiratory chain

1. Laminarinase (extracellular)
   14 H2O + Laminarin (n=30 repeat units, beta -1,3 glc) => 15 Laminaribiose  (extracellular space)
   Genes: WP_093205995.1
Subsystem: Laminarine Metabolism

1. Maltose phosphorylase, EC 2.4.1.8
   Maltose + Phosphate => D-Glucose + Beta D Glucose 1 phosphate  (cytosol)
   Genes: WP_093204063.1
2. Alpha,alpha-trehalase, EC 3.2.1.28
   H2O + Trehalose => 2 D-Glucose  (extracellular space)
   Genes: WP_093200729.1
Subsystem: Starch and sucrose metabolism

1. Ammomnium proton dissociation
   H+ + Ammonia <=> Ammonium  (cytosol)
   Genes: none (spontaneous)
Subsystem: Other

1. Nucleoside-triphosphatase (ATP), EC 3.6.4.9
   ATP + H2O => ADP + H+ + Phosphate  (cytosol)
   Genes: WP_093199401.1 or WP_093204135.1 or WP_093208252.1
2. ATP maintenance requirement, EC 3.6.1.15, 3.6.1.3, 3.6.1.5
   ATP + H2O => ADP + H+ + Phosphate  (cytosol)
   Genes: none (spontaneous)
Subsystem: Biomass and maintenance functions

1. NTRARz
   Nitrate + Reduced thioredoxin => H2O + Nitrite + Oxidized thioredoxin  (cytosol)
   Genes: WP_093208969.1
Subsystem: Nitrite metabolism

1. Rhamnosyltransferase (LPS O16 antigen biosynthesis)
   DTDP-L-rhamnose + Undecaprenyl diphospho N-acetyl-glucosamine => DTDP + H+ + Rhamanosyl-N-acetylglucosamyl-undecaprenyl diphosphate  (cytosol)
   Genes: WP_093199304.1
Subsystem: Arabinogalactan biosynthesis

1. Phenylacetic acid transport via outer membrane porin
   Phenylacetic acid [extracellular space] <=> Phenylacetic acid [periplasm]
   Genes: WP_093205514.1
Subsystem: Aromatic Acid Breakdown

1. Pyruvate dehydrogenase (lipoamide), EC 1.2.4.1
   H+ + Pyruvate + Lipoamide => CO2 + S-Acetyldihydrolipoamide  (cytosol)
   Genes: WP_093199992.1
2. Pyruvate dehydrogenase (dihydrolipoamide) reversible, EC 2.3.1.12
   CoA + S-Acetyldihydrolipoamide <=> Acetyl-CoA + Dihydrolipoamide  (cytosol)
Subsystem: Gluconeogenesis

1. L-Phenylalanine,tetrahydrobiopterin:oxygen oxidoreductase (4-hydroxylating) Phenylalanine, tyrosine and tryptophan biosynthesis EC:1.14.16.1
   O2 + L-Phenylalanine + Tetrahydrobiopterin => H2O + L-Tyrosine + 6,7-Dihydrobiopterin  (cytosol)
   Genes: WP_093207533.1
Subsystem: Homogentisate Pathway

1. Polyphosphate kinase
   ATP + Diphosphate => ADP + Inorganic triphosphate  (cytosol)
   Genes: WP_093201717.1 or WP_093207298.1
2. Polyphosphate kinase
   ATP + Phosphate => ADP + Diphosphate  (cytosol)
   Genes: WP_093207298.1
Subsystem: Respiration

1. Pyridoxine oxidase, EC 1.4.3.5
   O2 + Pyridoxine => Hydrogen peroxide + Pyridoxal  (cytosol)
   Genes: WP_093201891.1 or WP_093203677.1
Subsystem: Vitamin B6 metabolism

1. Pyridoxal oxidase, EC 1.4.3.5
   2 Hydrogen peroxide + Pyridoxamine => 2 H2O + Ammonium + 0.5 O2 + Pyridoxal  (cytosol)
   Genes: WP_093203677.1
Subsystem: Pyridoxine Metabolism

1. Raffinose hydrolase, EC 3.2.1.26
   H2O + Raffinose => D-Fructose + Melibiose  (periplasm)
Subsystem: Alternate Carbon source

1. L-rhamnose transport via proton symport
   H+ [extracellular space] + L-Rhamnose [extracellular space] => H+ [cytosol] + L-Rhamnose [cytosol]
   Genes: WP_093201865.1
2. D sorbitol dehydrogenase  D fructose producing, EC 1.1.1.15
   NAD+ + D-Sorbitol => D-Fructose + H+ + NADH  (cytosol)
   Genes: WP_093207172.1
Subsystem: Fructose and mannose metabolism

1. D sorbitol transport in via proton symport
   H+ [extracellular space] + D-Sorbitol [extracellular space] => H+ [cytosol] + D-Sorbitol [cytosol]
Subsystem: Secondary transporters

1. Sucrose phosphate synthase, EC 2.4.1.14
   D-Fructose 6-phosphate + UDPglucose => H+ + Sucrose 6-phosphate + UDP  (cytosol)
   Genes: WP_093203671.1
Subsystem: Glycogen and sucrose metabolism

1. Hydrogen peroxide reductase (thioredoxin), EC 1.11.1.16
   Hydrogen peroxide + Reduced thioredoxin => 2 H2O + Oxidized thioredoxin  (cytosol)
   Genes: WP_093199730.1 or (WP_093199647.1 and WP_093200848.1) or (WP_093199647.1 and WP_093204012.1) or (WP_093200736.1 and WP_093208969.1)
Subsystem: Cofactor and Prosthetic Group Metabolism

1. Tryptophan transaminase, EC 2.6.1.27
   2-Oxoglutarate + L-Tryptophan <=> L-Glutamate + Indolepyruvate  (cytosol)
   Genes: WP_093198250.1 or WP_093205419.1
Subsystem: Tryptophan metabolism

1. Urease, EC 3.5.1.5
   2 H+ + H2O + Urea => CO2 + 2 Ammonium  (cytosol)
   Genes: (WP_093208738.1 and WP_093208741.1 and WP_093208744.1) or (WP_093208726.1 and WP_093208728.1 and WP_093208731.1 and WP_093208733.1 and WP_093208738.1 and WP_093208741.1)
Subsystem: UREA CYCLE